FMN biosynthesis in Runella defluvii

Class: Cofactor biosynthesis. Proteins placed by automatic annotation (unreviewed entries).

Sub-pathway: FMN from riboflavin (ATP route)
Step 1 of 1: riboflavin kinase (EC 2.7.1.26); FAD synthase (EC 2.7.7.2). Genes: FHS57_004032 (A0A7W5ZQX0)
  riboflavin + ATP = FMN + ADP + H(+) [RHEA:14357]
  FMN + ATP + H(+) = FAD + diphosphate [RHEA:17237]
